Molybdopterin biosynthesis in Calyptomena viridis

Class: Cofactor biosynthesis. Proteins placed by automatic annotation (unreviewed entries).

Other members. Genes: Mocs2_1 (CALVIR_R14407, A0A851CJJ0), Mocs1_0 (CALVIR_R08108, A0A851CUY1)
